A KEGG organism pathway
Organism: Moraxella sp. FZFQ2102 (Prokaryotes > Bacteria > other Gammaproteobacteria > Moraxella)
Genes are placed on KEGG's reference pathway by orthology. The organism may not use every step.

Reaction sequence 1:
(1) L-Glutamate => L-Glutamyl-tRNA(Glu). tRNA(Glu) + L-Glutamate + ATP <=> L-Glutamyl-tRNA(Glu) + Diphosphate + AMP (R05578, EC 6.1.1.17). Catalysed by glutamyl-tRNA synthetase: gltX (NGM44_03335).
(2) L-Glutamyl-tRNA(Glu) => (S)-4-Amino-5-oxopentanoate. L-Glutamyl-tRNA(Glu) + NADPH + H+ <=> (S)-4-Amino-5-oxopentanoate + tRNA(Glu) + NADP+ (R04109, EC 1.2.1.70). Catalysed by glutamyl-tRNA reductase: hemA (NGM44_06640).
(3) (S)-4-Amino-5-oxopentanoate => 5-Aminolevulinate. 5-Aminolevulinate <=> (S)-4-Amino-5-oxopentanoate (R02272, EC 5.4.3.8). Catalysed by glutamate-1-semialdehyde 2,1-aminomutase: hemL (NGM44_06750).
(4) 5-Aminolevulinate => Porphobilinogen. 2 5-Aminolevulinate <=> Porphobilinogen + 2 H2O (R00036, EC 4.2.1.24). Catalysed by porphobilinogen synthase: hemB (NGM44_02335).
(5) Porphobilinogen => Hydroxymethylbilane. 4 Porphobilinogen + H2O <=> Hydroxymethylbilane + 4 Ammonia (R00084, EC 2.5.1.61). Catalysed by hydroxymethylbilane synthase: hemC (NGM44_06175).
(6) Hydroxymethylbilane => Uroporphyrinogen III. Hydroxymethylbilane <=> Uroporphyrinogen III + H2O (R03165, EC 4.2.1.75). Catalysed by uroporphyrinogen-III synthase: NGM44_06170.
(7) Uroporphyrinogen III => Coproporphyrinogen III. Uroporphyrinogen III <=> Coproporphyrinogen III + 4 CO2 (R03197, EC 4.1.1.37). Catalysed by uroporphyrinogen decarboxylase: hemE (NGM44_01515).
(8) Coproporphyrinogen III => Protoporphyrinogen IX. Coproporphyrinogen III + Oxygen <=> Protoporphyrinogen IX + 2 CO2 + 2 H2O (R03220, EC 1.3.3.3). Catalysed by coproporphyrinogen III oxidase: hemF (NGM44_02950). Alternatively: Coproporphyrinogen III + 2 S-Adenosyl-L-methionine <=> Protoporphyrinogen IX + 2 CO2 + 2 L-Methionine + 2 5'-Deoxyadenosine (R06895, EC 1.3.98.3). Catalysed by oxygen-independent coproporphyrinogen III oxidase: hemN (NGM44_06925).
(9) Protoporphyrinogen IX => Protoporphyrin. Protoporphyrinogen IX + 3 Acceptor <=> Protoporphyrin + 3 Reduced acceptor (R12605, EC 1.3.99.-). Catalysed by protoporphyrinogen IX oxidase: hemJ (NGM44_02830).
(10) Protoporphyrin => Heme. Protoporphyrin + Fe2+ <=> Heme + 2 H+ (R00310, EC 4.98.1.1). Catalysed by protoporphyrin/coproporphyrin ferrochelatase: hemH (NGM44_07365).

Reaction sequence 2:
(1) L-Glutamyl-tRNA(Glu) => (S)-4-Amino-5-oxopentanoate. Reaction R04109 (hemA), as in step 2 of reaction sequence 1.
(2) (S)-4-Amino-5-oxopentanoate => 5-Aminolevulinate. Reaction R02272 (hemL), as in step 3 of reaction sequence 1.
(3) 5-Aminolevulinate => Porphobilinogen. Reaction R00036 (hemB), as in step 4 of reaction sequence 1.
(4) Porphobilinogen => Hydroxymethylbilane. Reaction R00084 (hemC), as in step 5 of reaction sequence 1.
(5) Hydroxymethylbilane => Uroporphyrinogen III. Reaction R03165 (NGM44_06170), as in step 6 of reaction sequence 1.
(6) Uroporphyrinogen III => Precorrin 2. 2 S-Adenosyl-L-methionine + Uroporphyrinogen III <=> 2 S-Adenosyl-L-homocysteine + Precorrin 2 (R03194, EC 2.1.1.107). Catalysed by uroporphyrin-III C-methyltransferase / precorrin-2 dehydrogenase / sirohydrochlorin ferrochelatase: cysG (NGM44_01230).
(7) Precorrin 2 => Sirohydrochlorin. Precorrin 2 + NAD+ <=> Sirohydrochlorin + NADH + H+ (R03947, EC 1.3.1.76). Catalysed by uroporphyrin-III C-methyltransferase / precorrin-2 dehydrogenase / sirohydrochlorin ferrochelatase: cysG.
(8) Sirohydrochlorin => Siroheme. Siroheme + 2 H+ <=> Fe2+ + Sirohydrochlorin (R02864, EC 4.99.1.4). Catalysed by uroporphyrin-III C-methyltransferase / precorrin-2 dehydrogenase / sirohydrochlorin ferrochelatase: cysG.

Reaction sequence 3 (genes listed for only part of it):
(1) Cob(II)yrinate a,c diamide => Adenosyl cobyrinate a,c diamide. 2 ATP + 2 Cob(II)yrinate a,c diamide + [Reduced NADPH---hemoprotein reductase] <=> 2 Triphosphate + 2 Adenosyl cobyrinate a,c diamide + [Oxidized NADPH---hemoprotein reductase] (R12184, EC 2.5.1.17). Catalysed by cob(I)alamin adenosyltransferase: NGM44_05955.
(2) Adenosyl cobyrinate a,c diamide => Adenosyl cobyrinate hexaamide. Reaction R05225. No gene is listed for this step.
(3) Adenosyl cobyrinate hexaamide => Adenosyl cobinamide. Reaction R07302. No gene is listed for this step.
(4) Adenosyl cobinamide => Adenosyl cobinamide phosphate. Adenosyl cobinamide + ATP <=> Adenosyl cobinamide phosphate + ADP (R05221, EC 2.7.1.156). Catalysed by adenosylcobinamide kinase / adenosylcobinamide-phosphate guanylyltransferase: cobU (NGM44_07390). Alternatively: Adenosyl cobinamide + GTP <=> Adenosyl cobinamide phosphate + GDP (R06558, EC 2.7.1.156). Catalysed by adenosylcobinamide kinase / adenosylcobinamide-phosphate guanylyltransferase: cobU.
(5) Adenosyl cobinamide phosphate => Adenosine-GDP-cobinamide. Adenosyl cobinamide phosphate + GTP <=> Adenosine-GDP-cobinamide + Diphosphate (R05222, EC 2.7.7.62). Catalysed by adenosylcobinamide kinase / adenosylcobinamide-phosphate guanylyltransferase: cobU.
(6) New starting compound: Dimethylbenzimidazole => N1-(5-Phospho-alpha-D-ribosyl)-5,6-dimethylbenzimidazole. Nicotinate D-ribonucleotide + Dimethylbenzimidazole <=> Nicotinate + N1-(5-Phospho-alpha-D-ribosyl)-5,6-dimethylbenzimidazole + H+ (R04148, EC 2.4.2.21). Catalysed by nicotinate-nucleotide--dimethylbenzimidazole phosphoribosyltransferase: cobT (NGM44_07400).
(7) N1-(5-Phospho-alpha-D-ribosyl)-5,6-dimethylbenzimidazole => alpha-Ribazole. N1-(5-Phospho-alpha-D-ribosyl)-5,6-dimethylbenzimidazole + H2O <=> alpha-Ribazole + Orthophosphate (R04594, EC 3.1.3.73). Catalysed by alpha-ribazole phosphatase: NGM44_07410.
(8) Adenosine-GDP-cobinamide + alpha-Ribazole => Cobamide coenzyme. Cobamide coenzyme + GMP <=> Adenosine-GDP-cobinamide + alpha-Ribazole (R05223, EC 2.7.8.26). Catalysed by adenosylcobinamide-GDP ribazoletransferase: NGM44_07415.

Further reactions:
Coproporphyrin III => Fe-coproporphyrin III. Fe-coproporphyrin III + 2 H+ <=> Coproporphyrin III + Fe2+ (R11329, EC 4.99.1.9). Catalysed by protoporphyrin/coproporphyrin ferrochelatase: hemH.
Cob(I)yrinate a,c diamide => Adenosyl cobyrinate a,c diamide. Cob(I)yrinate a,c diamide + ATP <=> Adenosyl cobyrinate a,c diamide + Triphosphate (R05220, EC 2.5.1.17). Catalysed by cob(I)alamin adenosyltransferase: NGM44_05955.
Uroporphyrinogen I => Coproporphyrinogen I. Uroporphyrinogen I <=> Coproporphyrinogen I + 4 CO2 (R04972, EC 4.1.1.37). Catalysed by uroporphyrinogen decarboxylase: hemE.
Fe2+ => Fe3+. Oxygen + 4 Fe2+ + 4 H+ <=> 4 Fe3+ + 2 H2O (R00078, EC 1.16.3.1). Catalysed by bacterioferritin: bfr (NGM44_10180), bfr (NGM44_10185).
Cob(I)alamin => Cobamide coenzyme. ATP + Cob(I)alamin <=> Triphosphate + Cobamide coenzyme (R01492, EC 2.5.1.17). Catalysed by cob(I)alamin adenosyltransferase: NGM44_05955.
Cobinamide => Adenosyl cobinamide. ATP + Cobinamide <=> Triphosphate + Adenosyl cobinamide (R07268, EC 2.5.1.17). Catalysed by cob(I)alamin adenosyltransferase: NGM44_05955.

This pathway is Porphyrin metabolism - Moraxella sp. FZFQ2102.
KEGG pathway mora00860
Class: Metabolism > Metabolism of cofactors and vitamins

Modules complete in this genome:
Heme biosynthesis, plants and bacteria, glutamate => heme (M00121)
Siroheme biosynthesis, glutamyl-tRNA => siroheme (M00846)
